Ascorbate and aldarate metabolism - Paracoccus aminovorans
KEGG pathway pamn00053
Organism: Paracoccus aminovorans (Prokaryotes > Bacteria > Alphaproteobacteria > Paracoccus)
Derived from the reference map by orthology, which does not show that the pathway is active here.
Class: Metabolism > Carbohydrate metabolism

UDP-GlcA/GalA biosynthesis, UDP-Glc => UDP-GlcA => UDP-GalA (module M00999, complete in this genome)
(1) UDP-glucose => UDP-glucuronate. UDP-glucose + H2O + 2 NAD+ <=> UDP-glucuronate + 2 NADH + 2 H+ (R00286, EC 1.1.1.22). Catalysed by UDPglucose 6-dehydrogenase: ugd1 (JCM7685_0173), ugd3 (JCM7685_2345).
(2) UDP-glucuronate <=> UDP-D-galacturonate (R01385, EC 5.1.3.6). Catalysed by UDP-glucuronate 4-epimerase: JCM7685_2346.

Further reactions
* D-Glucuronolactone <=> D-Glucarate. D-Glucuronolactone + NAD+ + 2 H2O <=> D-Glucarate + NADH + H+ (R02957, EC 1.2.1.3). Catalysed by aldehyde dehydrogenase (NAD+): JCM7685_2131, JCM7685_2993.
* 2,5-Dioxopentanoate <=> 2-Oxoglutarate. 2,5-Dioxopentanoate + NADP+ + H2O <=> 2-Oxoglutarate + NADPH + H+ (R00264, EC 1.2.1.26, 1.2.1.3). Catalysed by aldehyde dehydrogenase (NAD+): JCM7685_2131, JCM7685_2993; 2,5-dioxopentanoate dehydrogenase: araE (pAMV1p0046).
* L-Arabinonate <=> 2-Dehydro-3-deoxy-L-arabinonate. L-Arabinonate <=> 2-Dehydro-3-deoxy-L-arabinonate + H2O (R02522, EC 4.2.1.25). Catalysed by L-arabonate dehydrase: araC (pAMV1p0044).

Modules complete in this genome
* UDP-GlcA/GalA biosynthesis, UDP-Glc => UDP-GlcA => UDP-GalA (M00999)
